Organism: Arachis duranensis
Source: PlantRegMap
Method: promoter motif matches that lie in conserved elements or pass the FunTFBS conservation filter

Targets with a functional binding site (FunTFBS) (20):
Aradu.31VER, Aradu.42JCX, Aradu.6Q7IR, Aradu.85A6E, Aradu.9L7NB, Aradu.B0E28, Aradu.CGP4R, Aradu.CX1PI, Aradu.D4TKI, Aradu.DQP6N, Aradu.F6BQP, Aradu.FEQ9B, Aradu.I2JCI, Aradu.JS1QQ, Aradu.M6HNT, Aradu.P98IW, Aradu.PW3YK, Aradu.WB0C3, Aradu.WL7ND, Aradu.YV75B

Targets with a motif in a conserved element (105):
Aradu.0Q24I, Aradu.0WX58, Aradu.0Y2W5, Aradu.19Q44, Aradu.1VK2V, Aradu.29SDF, Aradu.31JVP, Aradu.36HDN, Aradu.3SM7F, Aradu.3Y26A, Aradu.461RJ, Aradu.4G0ZP, Aradu.5U2F4, Aradu.6L2YS, Aradu.6M57D, Aradu.6Y8G9, Aradu.7NI0J, Aradu.7V4FP, Aradu.81MY4, Aradu.8247R, Aradu.8BA60, Aradu.8ND9A, Aradu.8R1CN, Aradu.8Z7FL, Aradu.93CE1,
Aradu.963L7, Aradu.991QN, Aradu.9G22P, Aradu.A5WXX, Aradu.A7NHU, Aradu.A7WR2, Aradu.AH39E, Aradu.CC25L, Aradu.CZ5TY, Aradu.D0ZYM, Aradu.E9KZM, Aradu.GD6AN, Aradu.GFS2H, Aradu.GHH13, Aradu.GZ5P7, Aradu.HN6FL, Aradu.I3FT0, Aradu.I3Y2E, Aradu.IW0YD, Aradu.J1AAV, Aradu.J1J6L, Aradu.J36YA, Aradu.JA0HW, Aradu.JE9HU, Aradu.JW3W0,
Aradu.KM3QT, Aradu.L251S, Aradu.L2Z5D, Aradu.LLG7Z, Aradu.M1KTG, Aradu.M1P8G, Aradu.M1TGK, Aradu.MK9MK, Aradu.MMX98, Aradu.MN8D0, Aradu.N0TDF, Aradu.N1NH0, Aradu.NZ9G2, Aradu.P00A1, Aradu.Q3WZS, Aradu.Q9GV5, Aradu.QH692, Aradu.QU90K, Aradu.R15F1, Aradu.R6IE1, Aradu.R72K7, Aradu.RAP3E, Aradu.RN0VD, Aradu.RW91L, Aradu.RW9W8,
Aradu.RWI1K, Aradu.SH7EL, Aradu.SI8SV, Aradu.T08NC, Aradu.T9CQ4, Aradu.TA25T, Aradu.TSW1P, Aradu.TWL7A, Aradu.U0BF0, Aradu.U61TW, Aradu.UDC1Q, Aradu.V3UH8, Aradu.V4UNF, Aradu.V8RP3, Aradu.VB21H, Aradu.VK3QU, Aradu.VS638, Aradu.VT3D5, Aradu.WVC0W, Aradu.X0Z5B, Aradu.X7LBF, Aradu.X8LK6, Aradu.X9V9T, Aradu.XX9XI, Aradu.Y5Z1I,
Aradu.Y8PPD, Aradu.YZ9KD, Aradu.YZZ7F, Aradu.Z7Z26, Aradu.Z8CXJ

Regulon: Aradu.RZ9Z0 targets
